Organism: Nocardioides guangzhouensis. Proteins placed by automatic annotation (unreviewed entries).

Other members. Genes: pafA (EKO23_18465, A0A4V1XYK8)

Pathway: protein pupylation (protein modification) in Nocardioides guangzhouensis.
